Aminoacyl-tRNA synthetases in Fibrella ES10-3-2-2

Genome GCF_002108455.1 (Bacteroidota); 22 of 26 orthologous groups present.

- AlaS, Alanyl-tRNA synthetase (COG0013; EC 6.1.1.7): A6C57_RS01935 (WP_085410484.1, 884 aa)
  tRNA(Ala) + L-alanine + ATP = L-alanyl-tRNA(Ala) + AMP + diphosphate
- AsnS, Aspartyl/asparaginyl-tRNA synthetase (COG0017; EC 6.1.1.22): A6C57_RS16545 (WP_085413171.1, 482 aa)
  tRNA(Asn) + L-asparagine + ATP = L-asparaginyl-tRNA(Asn) + AMP + diphosphate + H(+)
- ArgS, Arginyl-tRNA synthetase (COG0018; EC 6.1.1.19): A6C57_RS19565 (WP_085413799.1, 600 aa)
  tRNA(Arg) + L-arginine + ATP = L-arginyl-tRNA(Arg) + AMP + diphosphate
- AspS, Aspartyl-tRNA synthetase (COG0173; EC 6.1.1.12): A6C57_RS09565 (WP_085411903.1, 583 aa)
  tRNA(Asp) + L-aspartate + ATP = L-aspartyl-tRNA(Asp) + AMP + diphosphate
- CysS, Cysteinyl-tRNA synthetase (COG0215; EC 6.1.1.16): A6C57_RS06715 (WP_085411390.1, 496 aa)
  tRNA(Cys) + L-cysteine + ATP = L-cysteinyl-tRNA(Cys) + AMP + diphosphate
- GatA, Asp-tRNAAsn/Glu-tRNAGln amidotransferase A subunit or related amidase (COG0154; EC 6.3.5.7): A6C57_RS04535 (WP_085410962.1, 503 aa), A6C57_RS06650 (WP_085411372.1, 556 aa), A6C57_RS13160 (WP_085415116.1, 489 aa), A6C57_RS21245 (WP_085414108.1, 529 aa), A6C57_RS23905 (WP_085414587.1, 541 aa)
  L-glutamyl-tRNA(Gln) + L-glutamine + ATP + H2O = L-glutaminyl-tRNA(Gln) + L-glutamate + ADP + phosphate + H(+)
- GatB, Asp-tRNAAsn/Glu-tRNAGln amidotransferase B subunit (COG0064): A6C57_RS08980 (WP_085411798.1, 493 aa)
- GatC, Asp-tRNAAsn/Glu-tRNAGln amidotransferase C subunit (COG0721): A6C57_RS08925 (WP_085411789.1, 96 aa)
- GRS1, Glycyl-tRNA synthetase (COG0423; EC 6.1.1.14): A6C57_RS15200 (WP_085415142.1, 505 aa)
  tRNA(Gly) + glycine + ATP = glycyl-tRNA(Gly) + AMP + diphosphate
- HisS, Histidyl-tRNA synthetase (COG0124; EC 6.1.1.21): A6C57_RS23430 (WP_085414494.1, 454 aa)
  tRNA(His) + L-histidine + ATP = L-histidyl-tRNA(His) + AMP + diphosphate + H(+)
- IleS, Isoleucyl-tRNA synthetase (COG0060; EC 6.1.1.5): A6C57_RS17020 (WP_085413257.1, 1151 aa)
  tRNA(Ile) + L-isoleucine + ATP = L-isoleucyl-tRNA(Ile) + AMP + diphosphate
- LeuS, Leucyl-tRNA synthetase (COG0495; EC 6.1.1.4): A6C57_RS17835 (WP_085413403.1, 953 aa)
  tRNA(Leu) + L-leucine + ATP = L-leucyl-tRNA(Leu) + AMP + diphosphate
- LysU, Lysyl-tRNA synthetase (class II) (COG1190; EC 6.1.1.6): A6C57_RS02000 (WP_085410497.1, 595 aa)
  tRNA(Lys) + L-lysine + ATP = L-lysyl-tRNA(Lys) + AMP + diphosphate
- MetG, Methionyl-tRNA synthetase (COG0143; EC 6.1.1.10): A6C57_RS00745 (WP_085410260.1, 709 aa)
  tRNA(Met) + L-methionine + ATP = L-methionyl-tRNA(Met) + AMP + diphosphate
- PheS, Phenylalanyl-tRNA synthetase alpha subunit (COG0016; EC 6.1.1.20): A6C57_RS24675 (WP_085414721.1, 352 aa)
  tRNA(Phe) + L-phenylalanine + ATP = L-phenylalanyl-tRNA(Phe) + AMP + diphosphate + H(+)
- PheT, Phenylalanyl-tRNA synthetase beta subunit (COG0072; EC 6.1.1.20): A6C57_RS14535 (WP_085412794.1, 814 aa)
  tRNA(Phe) + L-phenylalanine + ATP = L-phenylalanyl-tRNA(Phe) + AMP + diphosphate + H(+)
- ProS, Prolyl-tRNA synthetase (COG0442; EC 6.1.1.15): A6C57_RS19270 (WP_085413740.1, 490 aa)
  tRNA(Pro) + L-proline + ATP = L-prolyl-tRNA(Pro) + AMP + diphosphate
- SerS, Seryl-tRNA synthetase (COG0172; EC 6.1.1.11): A6C57_RS12320 (WP_085412408.1, 430 aa)
  (1) tRNA(Ser) + L-serine + ATP = L-seryl-tRNA(Ser) + AMP + diphosphate + H(+). (2) tRNA(Sec) + L-serine + ATP = L-seryl-tRNA(Sec) + AMP + diphosphate + H(+)
- TrpS, Tryptophanyl-tRNA synthetase (COG0180; EC 6.1.1.2): A6C57_RS17255 (WP_085413300.1, 326 aa)
  tRNA(Trp) + L-tryptophan + ATP = L-tryptophyl-tRNA(Trp) + AMP + diphosphate + H(+)
- TyrS, Tyrosyl-tRNA synthetase (COG0162; EC 6.1.1.1): A6C57_RS05595 (WP_085411156.1, 432 aa)
  tRNA(Tyr) + L-tyrosine + ATP = L-tyrosyl-tRNA(Tyr) + AMP + diphosphate + H(+)
- ThrS, Threonyl-tRNA synthetase (COG0441; EC 6.1.1.3): A6C57_RS18225 (WP_085413473.1, 652 aa)
  tRNA(Thr) + L-threonine + ATP = L-threonyl-tRNA(Thr) + AMP + diphosphate + H(+)
- ValS, Valyl-tRNA synthetase (COG0525; EC 6.1.1.9): A6C57_RS07265 (WP_085411490.1, 883 aa)
  tRNA(Val) + L-valine + ATP = L-valyl-tRNA(Val) + AMP + diphosphate
Not found in this genome: GlyS (COG0751), GlyQ (COG0752), LysS (COG1384), SepRS (COG2024)
